Type X secretion system in Roseobacter litoralis Och 149

Genome GCF_000154785.2 (Alphaproteobacteria); 1 of 6 orthologous groups present.

- ZliS, Type X secretion system component, combines lysozyme-like N-acetylmuramidase GH108 and peptidoglycan hydrolase domains (COG3926): RLO149_RS11865 (WP_013962336.1, 203 aa)
Not found in this genome: ChiW (COG6077), ChiX (COG6078), ChiY (COG6079), ChiZ (COG6080), LydA (COG6081)
